Purine salvage in Roseovarius mucosus SMR3

Genome GCF_002080415.1 (Alphaproteobacteria); 4 of 5 orthologous groups present.

- XapA, Purine nucleoside phosphorylase (COG0005; EC 2.4.2.1): ROSMUCSMR3_RS19050 (WP_081508389.1, 291 aa)
  (1) a purine D-ribonucleoside + phosphate = a purine nucleobase + alpha-D-ribose 1-phosphate. (2) a purine 2'-deoxy-D-ribonucleoside + phosphate = a purine nucleobase + 2-deoxy-alpha-D-ribose 1-phosphate
- Apt, Adenine/guanine phosphoribosyltransferases (COG0503; EC 2.4.2.7): ROSMUCSMR3_RS19045 (WP_008282101.1, 179 aa)
  AMP + diphosphate = 5-phospho-alpha-D-ribose 1-diphosphate + adenine
- HptA, Hypoxanthine-guanine phosphoribosyltransferase (COG0634; EC 2.4.2.8): ROSMUCSMR3_RS00925 (WP_081506160.1, 182 aa)
  IMP + diphosphate = hypoxanthine + 5-phospho-alpha-D-ribose 1-diphosphate
- Hpt1, Hypoxanthine phosphoribosyltransferase (COG2236; EC  2.4.2.8;EC 2.4.2.22): ROSMUCSMR3_RS18935 (WP_081508372.1, 165 aa)
  IMP + diphosphate = hypoxanthine + 5-phospho-alpha-D-ribose 1-diphosphate; XMP + diphosphate = xanthine + 5-phospho-alpha-D-ribose 1-diphosphate
Not found in this genome: DeoD (COG0813)
